Isopentenyl diphosphate biosynthesis via DXP pathway in Parashewanella curva

Class: Isoprenoid biosynthesis. Proteins placed by automatic annotation (unreviewed entries).

Sub-pathway: isopentenyl diphosphate from 1-deoxy-D-xylulose 5-phosphate
Step 1 of 6: 1-deoxy-D-xylulose-5-phosphate reductoisomerase (EC 1.1.1.267). Genes: dxr (D5018_10130, A0A3L8PZ02)
  2-C-methyl-D-erythritol 4-phosphate + NADP(+) = 1-deoxy-D-xylulose 5-phosphate + NADPH + H(+) [RHEA:13717]
Step 2 of 6: 2-C-methyl-D-erythritol 4-phosphate cytidylyltransferase (EC 2.7.7.60). Genes: ispD (D5018_00045, A0A3L8Q1L9)
  2-C-methyl-D-erythritol 4-phosphate + CTP + H(+) = 4-CDP-2-C-methyl-D-erythritol + diphosphate [RHEA:13429]
Step 3 of 6: 4-(cytidine 5'-diphospho)-2-C-methyl-D-erythritol kinase (EC 2.7.1.148). Genes: ispE (D5018_08130, A0A3L8PY06)
  4-CDP-2-C-methyl-D-erythritol + ATP = 4-CDP-2-C-methyl-D-erythritol 2-phosphate + ADP + H(+) [RHEA:18437]
Step 4 of 6: 2-C-methyl-D-erythritol 2,4-cyclodiphosphate synthase (EC 4.6.1.12). Genes: ispF (D5018_00040, A0A3L8Q240)
  4-CDP-2-C-methyl-D-erythritol 2-phosphate = 2-C-methyl-D-erythritol 2,4-cyclic diphosphate + CMP [RHEA:23864]
Step 5 of 6: (E)-4-hydroxy-3-methylbut-2-enyl-diphosphate synthase (flavodoxin) (EC 1.17.7.3). Genes: ispG (D5018_09625, A0A3L8PX87)
  (2E)-4-hydroxy-3-methylbut-2-enyl diphosphate + oxidized [flavodoxin] + H2O + 2 H(+) = 2-C-methyl-D-erythritol 2,4-cyclic diphosphate + reduced [flavodoxin] [RHEA:43604]
Step 6 of 6: 4-hydroxy-3-methylbut-2-enyl diphosphate reductase (EC 1.17.7.4). Genes: ispH (D5018_01690, A0A3L8Q2X3)
  isopentenyl diphosphate + 2 oxidized [2Fe-2S]-[ferredoxin] + H2O = (2E)-4-hydroxy-3-methylbut-2-enyl diphosphate + 2 reduced [2Fe-2S]-[ferredoxin] + 2 H(+) [RHEA:24488]
  dimethylallyl diphosphate + 2 oxidized [2Fe-2S]-[ferredoxin] + H2O = (2E)-4-hydroxy-3-methylbut-2-enyl diphosphate + 2 reduced [2Fe-2S]-[ferredoxin] + 2 H(+) [RHEA:24825]
